Organism: Bos taurus

Receptors in cell-cell communication lists:
- [this ligand]: listed by ConnectomeDB2025; inferred from the human pair; PMID 17250899, 25268382, 30131958
- CADM2: listed by ConnectomeDB2025; inferred from the human pair; PMID 30131958
- CADM3: listed by ConnectomeDB2025; inferred from the human pair; PMID 15741237, 30131958
- CADM4: listed by ConnectomeDB2025; inferred from the human pair; PMID 30131958
- CRTAM: listed by ConnectomeDB2025; inferred from the human pair; PMID 15811952, 30131958
- NECTIN3: listed by ConnectomeDB2025; inferred from the human pair; PMID 22703826

Ligand: CADM1